Organism: Nothocercus julius. Proteins placed by automatic annotation (unreviewed entries).

Member: thymidylate synthase (EC 2.1.1.45). Genes: Tyms (NOTJUL_R01905, A0A7K7W355)
  dUMP + (6R)-5,10-methylene-5,6,7,8-tetrahydrofolate = 7,8-dihydrofolate + dTMP [RHEA:12104]

Pathway: dTTP biosynthesis (pyrimidine metabolism) in Nothocercus julius.
